(R)-mevalonate biosynthesis in Acidianus ambivalens

Class: Metabolic intermediate biosynthesis. Proteins placed by automatic annotation (unreviewed entries).

Sub-pathway: (R)-mevalonate from acetyl-CoA
Step 3 of 3: hydroxymethylglutaryl-CoA reductase (NADPH) (EC 1.1.1.34). Genes: hmgA (D1866_01440, A0A650CSQ0)
  (R)-mevalonate + 2 NADP(+) + CoA = (3S)-3-hydroxy-3-methylglutaryl-CoA + 2 NADPH + 2 H(+) [RHEA:15989]
